One subsystem of EMBL GEMs Pontibacter lucknowensis DM9, a genome-scale metabolic model of Pontibacter lucknowensis DM9: 26 reactions and 13 genes.
The model file names no subsystems; reactions are grouped by the subsystem or pathway that their identifiers have in BiGG, VMH, KEGG or MetaCyc, so a group may be only a fragment of its pathway.

1. Arsenate reductase, EC 1.20.4.1
   Arsenate + 2 Reduced glutathione -> Arsenite + Oxidized glutathione + H2O  (cytosol)
   Genes: WP_007660417.1

2. Calcium / sodium antiporter (1:1)
   Calcium [cytosol] + Sodium [periplasm] <-> Sodium [cytosol] + Calcium [periplasm]
   Genes: WP_076422074.1

3. Chloride transport out via proton antiport (2:1) (periplasm)
   H+ [cytosol] + 2 Chloride [periplasm] -> 2 Chloride [cytosol] + H+ [periplasm]
   Genes: WP_076421760.1

4. Cobalt (Co+2) transport out via proton antiport (periplasm)
   Co2+ [cytosol] + H+ [periplasm] -> H+ [cytosol] + Co2+ [periplasm]
   Genes: WP_076421788.1

5. Copper transport in via permease (no H+)
   Cu2+ [periplasm] -> Cu2+ [cytosol]

6. Fe-enterobactin transport via ABC system (periplasm), EC 3.6.3.34
   ATP [cytosol] + H2O [cytosol] + Fe-enterobactin [periplasm] -> ADP [cytosol] + Fe-enterobactin [cytosol] + H+ [cytosol] + Phosphate [cytosol]

7. Fe-enterobactin reduction (Fe(III)-unloading)
   2 Fe-enterobactin + Reduced FMN -> 2 Enterochelin + 2 Fe2+ + FMN + 2 H+  (cytosol)

8. Iron (Fe+2) transport out via proton antiport (periplasm)
   Fe2+ [cytosol] + H+ [periplasm] -> H+ [cytosol] + Fe2+ [periplasm]
   Genes: WP_076421788.1

9. Iron (II) transport via ABC system (periplasm)
   ATP [cytosol] + H2O [cytosol] + Fe2+ [periplasm] -> ADP [cytosol] + Fe2+ [cytosol] + H+ [cytosol] + Phosphate [cytosol]
   Genes: WP_007656142.1 or WP_076422763.1 or WP_083674168.1

10. Enterochelin transport (secretion periplasm)
   Enterochelin [periplasm] + H+ [periplasm] -> H+ [cytosol] + Enterochelin [extracellular space]
   Genes: WP_076421595.1 or WP_083674261.1

11. Potassium transport out via proton antiport (periplasm)
   Potassium [cytosol] + H+ [periplasm] -> H+ [cytosol] + Potassium [periplasm]
   Genes: WP_076421827.1

12. Magnesium (Mg+2) ABC transporter (ubtake, periplasm), EC 3.6.3.2
   ATP [cytosol] + H2O [cytosol] + Magnesium [periplasm] -> ADP [cytosol] + H+ [cytosol] + Magnesium [cytosol] + Phosphate [cytosol]
   Genes: WP_007658903.1 or WP_076423233.1

13. Manganese (Mn+2) transport out via proton antiport (periplasm)
   Mn2+ [cytosol] + H+ [periplasm] -> H+ [cytosol] + Mn2+ [periplasm]
   Genes: WP_076421788.1

14. Sodium transport out via proton antiport (cytoplasm to periplasm)
   Sodium [cytosol] + H+ [periplasm] -> H+ [cytosol] + Sodium [periplasm]
   Genes: WP_076421321.1

15. Ammonia reversible transport (periplasm)
   Ammonium [periplasm] <-> Ammonium [cytosol]
   Genes: none (spontaneous)

16. Nickle (Ni+2) transport out via proton antiport (periplasm)
   Nickel [cytosol] + H+ [periplasm] -> H+ [cytosol] + Nickel [periplasm]
   Genes: WP_076421788.1

17. NO transport (diffusion)
   Nitric oxide [periplasm] <-> Nitric oxide [cytosol]
   Genes: none (spontaneous)

18. O2 transport via diffusion (periplasm)
   O2 [periplasm] <-> O2 [cytosol]
   Genes: none (spontaneous)

19. Salmochelin S4 Fe III transport via ABC system periplasm
   ATP [cytosol] + H2O [cytosol] + Salmochelin-S4-Fe-III [periplasm] -> ADP [cytosol] + H+ [cytosol] + Phosphate [cytosol] + Salmochelin-S4-Fe-III [cytosol]

20. Salmochelin S4 Fe III reduction Fe III unloading
   Reduced FMN + 2 Salmochelin-S4-Fe-III -> 2 Fe2+ + FMN + 2 H+ + 2 Salmochelin-S4  (cytosol)

21. Salmochelin S4 transport secretion periplasm
   H+ [periplasm] + Salmochelin-S4 [periplasm] -> H+ [cytosol] + Salmochelin-S4 [extracellular space]

22. Sulfate transport in via proton symport (periplasm to cytoplasm)
   H+ [periplasm] + Sulfate [periplasm] -> H+ [cytosol] + Sulfate [cytosol]

23. Cadmium (Cd+2) transport out via proton antiport (periplasm)
   Cadmium [cytosol] + H+ [periplasm] -> H+ [cytosol] + Cadmium [periplasm]
   Genes: WP_076421788.1

24. Cadmium (+2) transport in via permease (no H+)
   Cadmium [periplasm] -> Cadmium [cytosol]

25. Zinc (Zn+2) transport out via proton antiport (periplasm)
   Zinc [cytosol] + H+ [periplasm] -> H+ [cytosol] + Zinc [periplasm]
   Genes: WP_076421788.1

26. Zinc transport in via permease (no H+)
   Zinc [periplasm] -> Zinc [cytosol]

Genes: WP_007660417.1, WP_076422074.1, WP_076421788.1, WP_076421760.1, WP_007656142.1, WP_076422763.1, WP_083674168.1, WP_076421595.1, WP_083674261.1, WP_076421827.1, WP_007658903.1, WP_076423233.1, WP_076421321.1

Subsystem: Inorganic Ion Transport and Metabolism